Cysteine Metabolism in Sulfitobacter pontiacus DSM 10014
Subsystem of EMBL GEMs Sulfitobacter pontiacus DSM 10014, a genome-scale metabolic model of Sulfitobacter pontiacus DSM 10014. It holds 11 reactions and 15 genes.
The model file names no subsystems; reactions are grouped by the subsystem or pathway that their identifiers have in BiGG, VMH, KEGG or MetaCyc, so a group may be only a fragment of its pathway.

- Cys-Gly + H2O → L-Cysteine + Glycine in the cytosol. Alanyl aminopeptidase (cys-gly) (EC 3.4.13.18), encoded by AB1495_RS13820 or pepN or AB1495_RS05065.
- O-Acetyl-L-serine + Reduced thioredoxin + Thiosulfate ⇌ Acetate + L-Cysteine + H+ + Sulfite + Oxidized thioredoxin in the cytosol. Cysteine synthase  Thiosulfate (EC 2.5.1.47, 2.5.1.49, 4.2.99.8), encoded by WP_074637604.1.
- ATP + GTP + H2O + Sulfate → Adenosine 5'-phosphosulfate + GDP + Phosphate + Diphosphate in the cytosol. Sulfate adenyltransferase (EC 2.7.7.4), encoded by WP_074634778.1.
- Adenosine 5'-phosphosulfate + ATP → ADP + H+ + 3'-Phosphoadenylyl sulfate in the cytosol. Adenylyl-sulfate kinase (EC 2.7.1.25), encoded by AB1495_RS05610.
- 3'-Phosphoadenylyl sulfate + Reduced thioredoxin → 2 H+ + Adenosine 3',5'-bisphosphate + Sulfite + Oxidized thioredoxin in the cytosol. Phosphoadenylyl-sulfate reductase (thioredoxin) (EC 1.8.4.8), encoded by trxA or AB1495_RS12545.
- H2O + Adenosine 3',5'-bisphosphate → AMP + Phosphate in the cytosol. 3',5'-bisphosphate nucleotidase (EC 3.1.3.7), encoded by AB1495_RS04935 or cysQ.
- Glutaredoxin (reduced) + 3'-Phosphoadenylyl sulfate → Glutaredoxin (oxidized) + 2 H+ + Adenosine 3',5'-bisphosphate + Sulfite in the cytosol. Phosphoadenylyl-sulfate reductase (glutaredoxin) (EC 1.8.4.8), encoded by grxC.
- Acetyl-CoA + L-Serine ⇌ O-Acetyl-L-serine + Coenzyme A in the cytosol. Serine O-acetyltransferase (EC 2.3.1.30), encoded by cysE.
- O-Acetyl-L-serine + Hydrogen sulfide → Acetate + L-Cysteine + H+ in the cytosol. Cysteine synthase (EC 2.5.1.65), encoded by AB1495_RS14185 or AB1495_RS01360 or WP_074637604.1.
- O-Acetyl-L-serine + Hydrogen sulfide → Acetate + L-Cysteine in the cytosol. Cysteine synthase (EC 2.5.1.47, 2.5.1.65), encoded by WP_074637604.1.
- O-Acetyl-L-serine + Thiosulfate → Acetate + S-Sulfo-L-cysteine in the cytosol. O-acetyl-L-serine sulfhydrylase (EC 2.5.1.47), encoded by AB1495_RS16795 or WP_074637604.1.